One subsystem of EMBL GEMs Pseudomonas zeshuii KACC 15471, a genome-scale metabolic model of Pseudomonas zeshuii KACC 15471: 132 reactions and 132 genes.
The model file names no subsystems; reactions are grouped by the subsystem or pathway that their identifiers have in BiGG, VMH, KEGG or MetaCyc, so a group may be only a fragment of its pathway.

- 4-amino-4-deoxychorismate => 4-Aminobenzoate + H+ + Pyruvate in the cytosol. 4-aminobenzoate synthase (EC 4.1.3.38), encoded by WP_010797734.1 or WP_010797735.1.
- Glyceraldehyde 3-phosphate + H+ + Pyruvate => CO2 + 1-deoxy-D-xylulose 5-phosphate in the cytosol. 1-deoxy-D-xylulose 5-phosphate synthase (EC 2.2.1.7), encoded by WP_010796884.1.
- 1-deoxy-D-xylulose 5-phosphate + H+ + NADPH => 2-C-methyl-D-erythritol 4-phosphate + NADP+ in the cytosol. 1-deoxy-D-xylulose reductoisomerase (EC 1.1.1.267), encoded by WP_010797383.1.
- 2-C-methyl-D-erythritol 4-phosphate + CTP + H+ => 4-(cytidine 5'-diphospho)-2-C-methyl-D-erythritol + Diphosphate in the cytosol. 2-C-methyl-D-erythritol 4-phosphate cytidylyltransferase (EC 2.7.7.60), encoded by WP_010797399.1.
- 4-(cytidine 5'-diphospho)-2-C-methyl-D-erythritol + ATP => 2-phospho-4-(cytidine 5'-diphospho)-2-C-methyl-D-erythritol + ADP + H+ in the cytosol. 4-(cytidine 5'-diphospho)-2-C-methyl-D-erythritol kinase (EC 2.7.1.148), encoded by WP_010795621.1.
- 2-phospho-4-(cytidine 5'-diphospho)-2-C-methyl-D-erythritol => 2-C-methyl-D-erythritol 2,4-cyclodiphosphate + CMP in the cytosol. 2-C-methyl-D-erythritol 2,4-cyclodiphosphate synthase (EC 4.6.1.12), encoded by WP_010797404.1.
- 2-C-methyl-D-erythritol 2,4-cyclodiphosphate + NADH => 1-hydroxy-2-methyl-2-(E)-butenyl 4-diphosphate + H2O + NAD+ in the cytosol. 2C-methyl-D-erythritol 2,4 cyclodiphosphate dehydratase, encoded by WP_010797755.1.
- H+ + 1-hydroxy-2-methyl-2-(E)-butenyl 4-diphosphate + NADH => Dimethylallyl diphosphate + H2O + NAD+ in the cytosol. 1-hydroxy-2-methyl-2-(E)-butenyl 4-diphosphate reductase (dmpp) (EC 1.17.1.2), encoded by WP_010797902.1.
- Dimethylallyl diphosphate + Isopentenyl diphosphate => Geranyl diphosphate + Diphosphate in the cytosol. Dimethylallyltranstransferase (EC 2.5.1.1), encoded by WP_010795016.1 or WP_010796885.1.
- Geranyl diphosphate + Isopentenyl diphosphate => Farnesyl diphosphate + Diphosphate in the cytosol. Geranyltranstransferase (EC 2.5.1.10), encoded by WP_010795016.1 or WP_010796885.1 or WP_073449348.1.
- Farnesyl diphosphate + H2O + Protoheme => Heme O + Diphosphate in the cytosol. Heme O synthase (EC 2.5.1.-), encoded by WP_010797660.1.
- Farnesyl diphosphate + 5 Isopentenyl diphosphate => All-trans-Octaprenyl diphosphate + 5 Diphosphate in the cytosol. Octaprenyl pyrophosphate synthase (EC 2.5.1.90), encoded by WP_010797174.1.
- 1,4-Dihydroxy-2-naphthoate + All-trans-Octaprenyl diphosphate => 2-Demethylmenaquinone 8 + CO2 + H+ + Diphosphate in the cytosol. 1,4-dihydroxy-2-naphthoate octaprenyltransferase, no gene assigned.
- 2-Demethylmenaquinone 8 + S-Adenosyl-L-methionine => S-Adenosyl-L-homocysteine + H+ + Menaquinone 8 in the cytosol. S-adenosylmethione:2-demethylmenaquinone methyltransferase, encoded by WP_010794805.1 or WP_010797018.1 or WP_010797794.1.
- L-Aspartate + Menaquinone 8 => H+ + Iminoaspartate + Menaquinol 8 in the cytosol. L-aspartate oxidase, encoded by WP_010796962.1.
- Dihydroxyacetone phosphate + Iminoaspartate => 2 H2O + Phosphate + Quinolinate in the cytosol. Quinolinate synthase (EC 2.5.1.72), encoded by WP_010795174.1.
- 2 H+ + 5-Phospho-alpha-D-ribose 1-diphosphate + Quinolinate => CO2 + Nicotinate D-ribonucleotide + Diphosphate in the cytosol. Nicotinate-nucleotide diphosphorylase (carboxylating) (EC 2.4.2.19), encoded by WP_010797526.1.
- 4-Hydroxybenzoate + All-trans-Octaprenyl diphosphate => 3-Octaprenyl-4-hydroxybenzoate + Diphosphate in the cytosol. Hydroxybenzoate octaprenyltransferase (EC 2.5.1.39), encoded by WP_010796018.1.
- 3-Octaprenyl-4-hydroxybenzoate + H+ => 2-Octaprenylphenol + CO2 in the cytosol. Octaprenyl-hydroxybenzoate decarboxylase (EC 4.1.1.98), encoded by WP_073450038.1.
- 2-Octaprenylphenol + 0.5 O2 => 2-Octaprenyl-6-hydroxyphenol in the cytosol. 2-Octaprenylphenol hydroxylase, encoded by WP_010797016.1.
- Farnesyl diphosphate + 8 Isopentenyl diphosphate => 8 Diphosphate + Undecaprenyl diphosphate in the cytosol. Undecaprenyl diphosphate synthase (EC 2.5.1, 2.5.1.31, 2.5.1.), encoded by WP_010797381.1.
- Isopentenyl diphosphate <=> Dimethylallyl diphosphate in the cytosol. Isopentenyl-diphosphate D-isomerase (EC 5.3.3.2), encoded by WP_010795017.1.
- H+ + 1-hydroxy-2-methyl-2-(E)-butenyl 4-diphosphate + NADH => H2O + Isopentenyl diphosphate + NAD+ in the cytosol. 1-hydroxy-2-methyl-2-(E)-butenyl 4-diphosphate reductase (ipdp) (EC 1.17.1.2), encoded by WP_010797185.1 or WP_010797902.1.
- 1-deoxy-D-xylulose 5-phosphate + NAD+ + O-Phospho-4-hydroxy-L-threonine => CO2 + H+ + 2 H2O + NADH + Pyridoxine 5'-phosphate + Phosphate in the cytosol. Pyridoxine 5'-phosphate synthase, encoded by WP_010797643.1 and WP_037029818.1.
- O2 + Pyridoxine 5'-phosphate => Hydrogen peroxide + Pyridoxal 5'-phosphate in the cytosol. Pyridoxine 5'-phosphate oxidase (EC 1.4.3.5), encoded by WP_010794968.1 or WP_010796916.1.
- D-Alanine + Pyridoxal 5'-phosphate => Pyridoxamine 5'-phosphate + Pyruvate in the cytosol. D-alanine transaminase, encoded by WP_073449329.1.
- H2O + Pyridoxamine 5'-phosphate => Phosphate + Pyridoxamine in the cytosol. Hypothetical enyme (EC 3.1.3.74), encoded by WP_037030448.1.
- ATP + Pyridoxamine => ADP + H+ + Pyridoxamine 5'-phosphate in the cytosol. Pyridoxamine kinase (EC 2.7.1.35), encoded by WP_010795225.1.
- H2O + O2 + Pyridoxamine 5'-phosphate => Hydrogen peroxide + Ammonium + Pyridoxal 5'-phosphate in the cytosol. Pyridoxamine 5'-phosphate oxidase (EC 1.4.3.5), encoded by WP_010796916.1.
- L-Alanine + Pyridoxal 5'-phosphate => Pyridoxamine 5'-phosphate + Pyruvate in the cytosol. Alanine transaminase, encoded by WP_073449329.1.
- H2O + Pyridoxal 5'-phosphate => Phosphate + Pyridoxal in the cytosol. Pyridoxal 5-phosphate phosphatase (EC 3.1.3.74), encoded by WP_010795655.1 or WP_037030448.1.
- ATP + Pyridoxal => ADP + H+ + Pyridoxal 5'-phosphate in the cytosol. Pyridoxal kinase (EC 2.7.1.35), encoded by WP_010795225.1.
- H2O + Pyridoxine 5'-phosphate => Phosphate + Pyridoxine in the cytosol. Pyridoxine 5-phosphate phosphatase (EC 3.1.3.74), encoded by WP_037030448.1.
- ATP + Pyridoxine => ADP + H+ + Pyridoxine 5'-phosphate in the cytosol. Pyridoxine kinase (EC 2.7.1.35), encoded by WP_010795225.1.
- ATP + L-Cysteine + 1-deoxy-D-xylulose 5-phosphate + L-Tyrosine => 4-Methyl-5-(2-phosphoethyl)-thiazole + L-Alanine + AMP + CO2 + H+ + H2O + Diphosphate + 4-Hydroxy-benzyl alcohol in the cytosol. Thiazole phosphate synthesis, encoded by WP_010796879.1 or WP_051370186.1.
- 2-Methyl-4-amino-5-hydroxymethylpyrimidine diphosphate + 4-Methyl-5-(2-phosphoethyl)-thiazole + H+ => Diphosphate + Thiamin monophosphate in the cytosol. Thiamine-phosphate diphosphorylase (EC 2.5.1.3), encoded by WP_073449556.1.
- ATP + Thiamin monophosphate => ADP + Thiamine diphosphate in the cytosol. Thiamine-phosphate kinase (EC 2.7.4.16), encoded by WP_010796127.1 or WP_010796879.1.
- H2O + Thiamine diphosphate => H+ + Phosphate + Thiamin monophosphate in the cytosol. Thiamin pyrophosphatase (EC 3.6.1.15), encoded by WP_010794895.1.
- 2-Demethylmenaquinol 8 + S-Adenosyl-L-methionine => S-Adenosyl-L-homocysteine + H+ + Menaquinol 8 in the cytosol. S-adenosylmethione:2-demthylmenaquinole methyltransferase (menaquinone 8) (EC 2.1.1.163), encoded by WP_010797018.1 or WP_010798491.1.
- 5-amino-1-(5-phospho-D-ribosyl)imidazole + H2O + NAD+ => 4-Amino-2-methyl-5-phosphomethylpyrimidine + 2 Formate + 3 H+ + NADH in the cytosol. 4-amino-2-methyl-5-phosphomethylpyrimidine synthetase, encoded by WP_010797077.1.
- 4-Amino-2-methyl-5-phosphomethylpyrimidine + ATP => 2-Methyl-4-amino-5-hydroxymethylpyrimidine diphosphate + ADP in the cytosol. Phosphomethylpyrimidine kinase (EC 2.7.4.7), encoded by WP_026003714.1 or WP_073449556.1.
- 2-Methyl-4-amino-5-hydroxymethylpyrimidine diphosphate + H2O => 4-Amino-2-methyl-5-phosphomethylpyrimidine + H+ + Phosphate in the cytosol. 2-Methyl-4-amino-5-hydroxymethylpyrimidine diphosphatase, encoded by WP_010794895.1 or WP_010795655.1.
- 5-Amino-6-(5'-phosphoribosylamino)uracil + H+ + NADPH => 5-Amino-6-(5'-phosphoribitylamino)uracil + NADP+ in the cytosol. 5-amino-6-(5-phosphoribosylamino)uracil reductase (EC 1.1.1.193), encoded by WP_037030721.1 or WP_073450482.1.
- 5-Amino-6-(5'-phosphoribitylamino)uracil + H2O => 4-(1-D-Ribitylamino)-5-aminouracil + Phosphate in the cytosol. Pyrimidine phosphatase (EC 3.1.3.-), no gene assigned.
- 4-(1-D-Ribitylamino)-5-aminouracil + 3,4-dihydroxy-2-butanone 4-phosphate => 6,7-Dimethyl-8-(1-D-ribityl)lumazine + 2 H2O + Phosphate in the cytosol. Riboflavin synthase (EC 2.5.1.78), encoded by WP_010796877.1.
- 2 6,7-Dimethyl-8-(1-D-ribityl)lumazine => 4-(1-D-Ribitylamino)-5-aminouracil + Riboflavin in the cytosol. Riboflavin synthase (EC 2.5.1.9), encoded by WP_010796875.1.
- H+ + NADH + Riboflavin => NAD+ + Reduced riboflavin in the cytosol. Flavin reductase (NAD) (EC 1.5.1.41), encoded by WP_010796473.1 or WP_010796697.1.
- ATP + Riboflavin => ADP + FMN + H+ in the cytosol. Riboflavin kinase (EC 2.7.1.26), encoded by WP_010797181.1.
- ATP + FMN + H+ => FAD + Diphosphate in the cytosol. FMN adenylyltransferase (EC 2.7.7.2), encoded by WP_010797181.1.
- FMN + H+ + NADH => Reduced FMN + NAD+ in the cytosol. FMN reductase (EC 1.5.1.42), encoded by WP_010796697.1 or WP_010798662.1.
- FMN + H+ + NADPH => Reduced FMN + NADP+ in the cytosol. FMN reductase (EC 1.5.1.39), encoded by WP_010795847.1 or WP_010796697.1.
- L-Aspartate + H+ => Beta-Alanine + CO2 in the cytosol. Aspartate 1-decarboxylase (EC 4.1.1.15), encoded by WP_051370246.1.
- Beta-Alanine + ATP + (R)-Pantoate => AMP + H+ + (R)-Pantothenate + Diphosphate in the cytosol. Pantothenate synthase (EC 6.3.2.1), encoded by WP_010796824.1.
- ATP + (R)-Pantothenate => D-4'-Phosphopantothenate + ADP + H+ in the cytosol. Pantothenate kinase (EC 2.7.1.33), encoded by WP_010795497.1.
- L-Aspartate + Ubiquinone-8 => H+ + Iminoaspartate + Ubiquinol-8 in the cytosol. L-aspartate oxidase, encoded by WP_010796962.1.
- L-Aspartate + Fumarate => H+ + Iminoaspartate + Succinate in the cytosol. L-aspartate oxidase (EC 1.5.99), encoded by WP_010796962.1.
- L-Aspartate + O2 => H+ + Hydrogen peroxide + Iminoaspartate in the cytosol. L-aspartate oxidase (EC 1.4.3.16), encoded by WP_010796962.1 or WP_010797632.1.
- L-Cysteine + Dethiobiotin => L-Alanine + Biotin + 2 H+ in the cytosol. Biotin synthase (ala-L producing), encoded by WP_010796032.1.
- Dethiobiotin + 2 Sulfur <=> Biotin + Hydrogen sulfide in the cytosol. Biotin synthase (EC 2.8.1.6), no gene assigned.
- S-Adenosyl-L-methionine + Dethiobiotin + Sulfur => Biotin + 5'-Deoxyadenosine + H+ + L-Methionine in the cytosol. Biotin synthase (EC 2.8.1.6), encoded by WP_010796032.1.
- 5'-Deoxyadenosine + H2O => 5'-deoxyribose + Adenine in the cytosol. 5'-deoxyadenosine nuclosidase, no gene assigned.
- Chorismate => 4-Hydroxybenzoate + Pyruvate in the cytosol. Chorismate pyruvate lyase (EC 4.1.3.40), encoded by WP_010796017.1.
- GTP + H2O => Cyclic pyranopterin monophosphate + Diphosphate in the cytosol. Cyclic pyranopterin monophosphate synthase (EC 4.1.99.18), encoded by WP_010795362.1 and WP_010795932.1.
- Cyclic pyranopterin monophosphate + Cu2+ + 2 MoaD Protein with thiocarboxylate => 5 H+ + 2 MoaD Protein with carboxylate + Molybdopterin in the cytosol. Molybdopterin synthase, encoded by WP_010795360.1 and WP_010795361.1.
- ATP + H+ + MoaD Protein with carboxylate => MoaD Protein with bound AMP + Diphosphate in the cytosol. Molybdopterin synthase sulfurylase, encoded by WP_010795615.1.
- IscS with bound sulfur + MoaD Protein with bound AMP + NADH => AMP + IscS sulfur acceptor protein + MoaD Protein with thiocarboxylate + NAD+ in the cytosol. MoaD sulfuration (nadh, assumed), encoded by WP_010795361.1 and WP_010797319.1.
- L-Cysteine + IscS sulfur acceptor protein => L-Alanine + IscS with bound sulfur in the cytosol. ISC Cysteine desulfuration, encoded by WP_010797319.1.
- [2Fe-1S] desulfurated iron-sulfur cluster + IscS with bound sulfur + IscU scaffold protein => 4 H+ + IscS sulfur acceptor protein + IscU with bound [2Fe-2S] cluster in the cytosol. ISC [2Fe-2S] regeneration, encoded by WP_010797319.1 and WP_010797320.1.
- FADH2 + 2 Fe2+ + 2 IscS with bound sulfur + IscU with bound [2Fe-2S] cluster => FAD + 6 H+ + 2 IscS sulfur acceptor protein + IscU with two bound [2Fe-2S] clusters in the cytosol. ISC [2Fe-2S] Synthesis II, encoded by WP_010796523.1 and WP_010797319.1 and WP_010797320.1.
- FADH2 + 2 H+ + IscU with two bound [2Fe-2S] clusters => FAD + IscU with bound [4Fe-4S] cluster in the cytosol. ISC [4Fe-4S] Reduction, encoded by WP_010797320.1.
- 4 H+ + IscU with bound [4Fe-4S] cluster => [4Fe-4S] iron-sulfur cluster + IscU scaffold protein in the cytosol. ISC [4Fe-4S] Transfer, encoded by WP_010797320.1 and WP_010797321.1.
- [4Fe-4S] iron-sulfur cluster + 2 S-Adenosyl-L-methionine + H+ + NAD+ + Octanoate (protein bound) => [2Fe-2S] iron-sulfur cluster + 2 5'-Deoxyadenosine + 2 Fe2+ + Lipoate (protein bound) + 2 L-Methionine + NADH in the cytosol. Lipoate synthase, encoded by WP_010797102.1.
- [2Fe-2S] iron-sulfur cluster + S-Adenosyl-L-methionine + Dethiobiotin => [2Fe-1S] desulfurated iron-sulfur cluster + Biotin + 5'-Deoxyadenosine + H+ + L-Methionine in the cytosol. Biotin synthase, encoded by WP_010796032.1.
- Fe2+ + Protoporphyrin => 2 H+ + Protoheme in the cytosol. Ferrochelatase (EC 4.99.1.1), encoded by WP_010795607.1.
- Fe2+ + Sirohydrochlorin => 3 H+ + Siroheme in the cytosol. Sirohydrochlorin ferrochelatase (EC 4.99.1.4), encoded by WP_010794651.1.
- 4 H+ + IscU with bound [2Fe-2S] cluster => [2Fe-2S] iron-sulfur cluster + IscU scaffold protein in the cytosol. ISC [2Fe-2S] Transfer, encoded by WP_010797320.1 and WP_010797321.1.
- ATP + H+ + Molybdopterin => Adenylated molybdopterin + Diphosphate in the cytosol. Molybdopterin adenylyltransferase (EC 2.7.7.75), encoded by WP_010795026.1.
- Molybdenum cofactor + Adenylated molybdopterin => AMP + Bis-molybdenum cofactor + Cu2+ in the cytosol. Bis-molybdenum cofactor synthase, encoded by WP_010795025.1.
- Bis-molybdenum cofactor + GTP + H+ => Bis-molybdopterin mono-guanine dinucleotide + Diphosphate in the cytosol. Bis-molybdopterin guanine dinucleotide synthase (single GDP), encoded by WP_010795027.1.
- Bis-molybdopterin mono-guanine dinucleotide + GTP + H+ => Bis-molybdopterin guanine dinucleotide + Diphosphate in the cytosol. Bis-molybdopterin guanine dinucleotide synthase, encoded by WP_010795027.1.
- 2 H+ + Molybdate + Adenylated molybdopterin => AMP + Cu2+ + H2O + Molybdenum cofactor in the cytosol. Molybdenum cofactor synthase, encoded by WP_010795025.1.
- D-Ribulose 5-phosphate => 3,4-dihydroxy-2-butanone 4-phosphate + Formate + H+ in the cytosol. 3,4-Dihydroxy-2-butanone-4-phosphate synthase (EC 4.1.99.12), encoded by WP_010796876.1 or WP_073449596.1.
- ATP + Dihydropteroate + L-Glutamate => ADP + 7,8-Dihydrofolate + H+ + Phosphate in the cytosol. Dihydrofolate synthase (EC 6.3.2.17), encoded by WP_010794938.1.
- 7,8-Dihydrofolate + H+ + NADPH <=> NADP+ + 5,6,7,8-Tetrahydrofolate in the cytosol. Dihydrofolate reductase (EC 1.5.1.3), encoded by WP_010795378.1 or WP_010795645.1.
- D-Erythrose 4-phosphate + H2O + NAD+ <=> 4-Phospho-D-erythronate + 2 H+ + NADH in the cytosol. Erythrose 4-phosphate dehydrogenase (EC 1.2.1.72), encoded by WP_010796102.1.
- 4-Phospho-D-erythronate + NAD+ <=> H+ + NADH + 2-Oxo-3-hydroxy-4-phosphobutanoate in the cytosol. Erythronate 4-phosphate (4per) dehydrogenase (EC 1.1.1.290), encoded by WP_010794790.1.
- L-Glutamate + 2-Oxo-3-hydroxy-4-phosphobutanoate <=> 2-Oxoglutarate + O-Phospho-4-hydroxy-L-threonine in the cytosol. O-Phospho-4-hydroxy-L-threonine:2-oxoglutarate aminotransferase (EC 2.6.1.52), encoded by WP_010797856.1.
- H2O + O-Phospho-4-hydroxy-L-threonine => 4-Hydroxy-L-threonine + Phosphate in the cytosol. 4-Hydroxy-L-threonine synthase (EC 4.2.3.1), encoded by WP_010797598.1.
- 4-Hydroxy-L-threonine + ATP => ADP + H+ + O-Phospho-4-hydroxy-L-threonine in the cytosol. 4-Hydroxy-L-threonine kinase (EC 2.7.1), no gene assigned.
- FAD + H+ + NADH => FADH2 + NAD+ in the cytosol. FAD reductase (EC 1.5.1.45), encoded by WP_010796697.1 or WP_010799031.1.
- FADH2 + 2 Fe3+ => FAD + 2 Fe2+ + 2 H+ in the cytosol. Fe(III) reduction, encoded by WP_010796697.1.
- ATP + L-Cysteine + L-Glutamate => ADP + Gamma-L-Glutamyl-L-cysteine + H+ + Phosphate in the cytosol. Gamma-glutamylcysteine synthetase (EC 6.3.2.2), encoded by WP_010796723.1.
- ATP + Gamma-L-Glutamyl-L-cysteine + Glycine => ADP + Reduced glutathione + H+ + Phosphate in the cytosol. Glutathione synthetase (EC 6.3.2.3), encoded by WP_010795390.1.
- Formaldehyde + Reduced glutathione <=> Hydroxymethylglutathione in the cytosol. Formaldehyde glutathione ligase (spontaneous) (EC 4.4.1.22), spontaneous (no gene).
- Hydroxymethylglutathione + NAD+ <=> S-Formylglutathione + H+ + NADH in the cytosol. Formaldehyde dehydrogenase (EC 1.1.1, 1.1.1.284), encoded by WP_010797402.1.
- S-Formylglutathione + H2O => Formate + Reduced glutathione + H+ in the cytosol. S-Formylglutathione hydralase (EC 3.1.2.12), encoded by WP_010797403.1.
- Oxidized glutathione + H+ + NADPH <=> 2 Reduced glutathione + NADP+ in the cytosol. Glutathione oxidoreductase (EC 1.8.1.7), encoded by WP_010798083.1.
- Reduced glutathione + H2O => Cys-Gly + L-Glutamate in the periplasm. Glutathione hydralase (periplasmic) (EC 3.4.19, 3.4.19.13), encoded by WP_037031066.1.
- GTP + H2O => 2-Amino-4-hydroxy-6-(erythro-1,2,3-trihydroxypropyl)dihydropteridine triphosphate + Formate + H+ in the cytosol. GTP cyclohydrolase I (EC 3.5.4.16), encoded by WP_010798424.1.
- 2-Amino-4-hydroxy-6-(erythro-1,2,3-trihydroxypropyl)dihydropteridine triphosphate + H2O => Dihydroneopterin monophosphate + H+ + Diphosphate in the cytosol. Dihydroneopterin triphosphate pyrophosphatase (EC 3.6.1.67), encoded by WP_010794667.1 or WP_010795305.1 or WP_010796984.1 or WP_010797561.1 or WP_010798076.1 or WP_083603231.1.
- Dihydroneopterin monophosphate + H2O => Dihydroneopterin + Phosphate in the cytosol. Dihydroneopterin monophosphate dephosphorylase (EC 3.6.1.-), encoded by WP_010794667.1 or WP_010796984.1 or WP_083603231.1.
- ATP + GTP => AMP + Guanosine 3'-diphosphate 5'-triphosphate + H+ in the cytosol. GTP diphosphokinase (EC 2.7.6.5), encoded by WP_010797458.1.
- Guanosine 3'-diphosphate 5'-triphosphate + H2O => H+ + Phosphate + Guanosine 3',5'-bis(diphosphate) in the cytosol. Guanosine-5'-triphosphate,3'-diphosphate diphosphatase (EC 3.6.1.40), encoded by WP_010796692.1.
- H2O + Guanosine 3',5'-bis(diphosphate) => GDP + Diphosphate in the cytosol. Guanosine-3',5'-bis(diphosphate) 3'-diphosphatase (EC 3.1.7.2), encoded by WP_010796443.1.
- 4-Amino-5-hydroxymethyl-2-methylpyrimidine + ATP => 4-Amino-2-methyl-5-phosphomethylpyrimidine + ADP + H+ in the cytosol. Hydroxymethylpyrimidine kinase (ATP) (EC 2.7.1.49), encoded by WP_010795225.1 or WP_010795586.1 or WP_026003714.1 or WP_073449556.1.
- H+ + Octanoyl-ACP (n-C8:0ACP) => Acyl carrier protein + Octanoate (protein bound) in the cytosol. Lipoyl(octanoyl) transferase, encoded by WP_010797101.1.
- 3-Methyl-2-oxobutanoate + H2O + 5,10-Methylenetetrahydrofolate => 2-Dehydropantoate + 5,6,7,8-Tetrahydrofolate in the cytosol. 3-methyl-2-oxobutanoate hydroxymethyltransferase (EC 2.1.2.11), encoded by WP_010796825.1.
- 2-Dehydropantoate + H+ + NADPH => NADP+ + (R)-Pantoate in the cytosol. 2-dehydropantoate 2-reductase (EC 1.1.1.169), encoded by WP_010795301.1.
- H2O + NAD+ => AMP + 2 H+ + NMN in the cytosol. NAD diphosphatase (EC 3.6.1.9), encoded by WP_010794812.1 or WP_010794857.1.
- H2O + NMN => H+ + Nicotinamide + Alpha-D-Ribose 5-phosphate in the cytosol. NMN nucleosidase (EC 3.2.2.14), no gene assigned.
- H2O + Nicotinamide => Nicotinate + Ammonium in the cytosol. Nicotinamidase (EC 3.5.1.19), encoded by WP_010797464.1 or WP_073449573.1.
- ATP + H2O + Nicotinate + 5-Phospho-alpha-D-ribose 1-diphosphate => ADP + Nicotinate D-ribonucleotide + Phosphate + Diphosphate in the cytosol. Nicotinic acid mononucleotide pyrophosphorylase (EC 6.3.4.21), encoded by WP_010795286.1.
- ATP + NAD+ => ADP + H+ + NADP+ in the cytosol. NAD kinase (EC 2.7.1.23), encoded by WP_010794926.1.
- ATP + Deamino-NAD+ + Ammonium => AMP + H+ + NAD+ + Diphosphate in the cytosol. NAD synthase (nh3) (EC 6.3.1.5), encoded by WP_010798093.1.
- H2O + NMN => Phosphate + N Ribosylnicotinamide C11H15N2O5 in the extracellular space. Nmn hydrolysis (EC 3.1.3.5), encoded by WP_010798473.1.
- O-Succinylbenzoyl-CoA => CoA + 1,4-Dihydroxy-2-naphthoate in the cytosol. Naphthoate synthase (EC 4.1.3.36), encoded by WP_010797461.1.
- N-((R)-4-Phosphopantothenoyl)-L-cysteine + H+ => CO2 + Pantetheine 4'-phosphate in the cytosol. Phosphopantothenoylcysteine decarboxylase (EC 4.1.1.36), encoded by WP_010796455.1.
- ATP + H+ + Pantetheine 4'-phosphate => Dephospho-CoA + Diphosphate in the cytosol. Pantetheine-phosphate adenylyltransferase (EC 2.7.7.3), encoded by WP_010796991.1.
- ATP + Dephospho-CoA => ADP + CoA + H+ in the cytosol. Dephospho-CoA kinase (EC 2.7.1.24), encoded by WP_010797205.1.
- ATP + N Ribosylnicotinamide C11H15N2O5 => ADP + H+ + NMN in the cytosol. Ribosylnicotinamide kinase (EC 2.7.1.22), encoded by WP_010799086.1.
- Coproporphyrinogen III + 2 H+ + O2 => 2 CO2 + 2 H2O + Protoporphyrinogen IX in the cytosol. Coproporphyrinogen oxidase (O2 required) (EC 1.3.3.3), encoded by WP_037030609.1.
- 1.5 O2 + Protoporphyrinogen IX => 3 H2O + Protoporphyrin in the cytosol. Protoporphyrinogen oxidase (aerobic) (EC 1.3.3.4), encoded by WP_010795616.1 or WP_010795956.1.
- 2 S-Adenosyl-L-methionine + Coproporphyrinogen III => 2 CO2 + 2 5'-Deoxyadenosine + 2 L-Methionine + Protoporphyrinogen IX in the cytosol. Oxygen Independent coproporphyrinogen-III oxidase (EC 1.3.99.22), encoded by WP_010794796.1 or WP_010795410.1.
- L-Glutamate 1-semialdehyde <=> 5-Amino-4-oxopentanoate in the cytosol. Glutamate-1-semialdehyde aminotransferase (EC 5.4.3.8), encoded by WP_010796403.1 or WP_010797117.1.
- 2 5-Amino-4-oxopentanoate => H+ + 2 H2O + Porphobilinogen in the cytosol. Porphobilinogen synthase (EC 4.2.1.24), encoded by WP_010796690.1 or WP_010798897.1.
- H2O + 4 Porphobilinogen => Hydroxymethylbilane + 4 Ammonium in the cytosol. Hydroxymethylbilane synthase (EC 4.3.1.8), encoded by WP_010796536.1.
- Hydroxymethylbilane => H2O + Uroporphyrinogen III in the cytosol. Uroporphyrinogen-III synthase (EC 4.2.1.75), encoded by WP_010796537.1.
- 2 S-Adenosyl-L-methionine + Uroporphyrinogen III => 2 S-Adenosyl-L-homocysteine + Dihydrosirohydrochlorin + H+ in the cytosol. Uroporphyrinogen methyltransferase (EC 2.1.1.107), encoded by WP_010794651.1 or WP_010794996.1 or WP_073450077.1.
- Dihydrosirohydrochlorin + NAD+ => H+ + NADH + Sirohydrochlorin in the cytosol. Sirohydrochlorin dehydrogenase (NAD) (EC 1.3.1.76), encoded by WP_010794651.1.
- 4 H+ + Uroporphyrinogen III => 4 CO2 + Coproporphyrinogen III in the cytosol. Uroporphyrinogen decarboxylase (uroporphyrinogen III) (EC 4.1.1.37), encoded by WP_010797040.1.
- L-Glutamyl-tRNA(Glu) + H+ + NADPH => L-Glutamate 1-semialdehyde + NADP+ + TRNA (Glu) in the cytosol. Glutamyl-tRNA reductase (EC 1.2.1.70), encoded by WP_010795618.1.
- ATP + L-Glutamate + TRNA (Glu) => AMP + L-Glutamyl-tRNA(Glu) + Diphosphate in the cytosol. Glutamyl-tRNA synthetase (EC 6.1.1.24), encoded by WP_010796832.1 or WP_010797898.1.

Genes: WP_010794895.1, WP_010795655.1, WP_010797598.1, WP_010797734.1, WP_010797735.1, WP_073449329.1, WP_010797018.1, WP_010798491.1, WP_010794805.1, WP_010797794.1, WP_010797077.1, WP_037030721.1, WP_073450482.1, WP_051370246.1, WP_010796962.1, WP_010797632.1, WP_010795025.1, WP_010795027.1, WP_010796032.1, WP_010795621.1, WP_010796017.1, WP_010795362.1, WP_010795932.1, WP_037030609.1, WP_010794796.1, WP_010795410.1, WP_010796876.1, WP_073449596.1, WP_010795378.1, WP_010795645.1, WP_010794938.1, WP_010795016.1, WP_010796885.1, WP_010797902.1, WP_010794667.1, WP_010796984.1, WP_083603231.1, WP_010795305.1, WP_010797561.1, WP_010798076.1, WP_010797205.1, WP_010795301.1, WP_010797383.1, WP_010796884.1, WP_010796102.1, WP_010796697.1, WP_010799031.1, WP_010797402.1, WP_010795607.1, WP_010796473.1, WP_010797181.1, WP_010798662.1, WP_010795847.1, WP_010796403.1, WP_010797117.1, WP_010796723.1, WP_010795618.1, WP_010796832.1, WP_010797898.1, WP_073449348.1, WP_010798083.1, WP_037031066.1, WP_010795390.1, WP_010798424.1, WP_010796692.1, WP_010797458.1, WP_010796018.1, WP_010797660.1, WP_010796536.1, WP_010795225.1, WP_010795586.1, WP_026003714.1, WP_073449556.1, WP_037030448.1, WP_010797319.1, WP_010797320.1, WP_010796523.1, WP_010797321.1, WP_010795017.1, WP_010797185.1, WP_010797101.1, WP_010797102.1, WP_010797755.1, WP_010797404.1, WP_010797399.1, WP_010795361.1, WP_010796825.1, WP_010795026.1, WP_010795360.1, WP_010795615.1, WP_010794812.1, WP_010794857.1, WP_010794926.1, WP_010798093.1, WP_010795286.1, WP_010798473.1, WP_010797464.1, WP_073449573.1, WP_010797526.1, WP_010797461.1, WP_010797174.1, WP_010797856.1, WP_073450038.1, WP_010797016.1, WP_010796824.1, WP_010794968.1, WP_010796916.1, WP_010797643.1, WP_037029818.1, WP_010794790.1, WP_010795497.1, WP_010796690.1, WP_010798897.1, WP_010796455.1, WP_010796443.1, WP_010795616.1, WP_010795956.1, WP_010796991.1, WP_010795174.1, WP_010796877.1, WP_010796875.1, WP_010799086.1, WP_010797403.1, WP_010794651.1, WP_010796879.1, WP_051370186.1, WP_010796127.1, WP_010797381.1, WP_010794996.1, WP_073450077.1, WP_010796537.1, WP_010797040.1

Subsystem: Cofactor and Prosthetic Group Biosynthesis